Organism: Carpinus fangiana
Source: MapMan bin assignment (PLAZA 5.0)

CcmABC complex (2):
Cfa020848, Cfa021340

Heme chaperone (1):
Cfa009742

Apocytochrome-heme assembly complex (4):
Cfa023013 Cfa014791 Cfa002100 Cfa014792

MapMan bin: Cellular respiration > oxidative phosphorylation > cytochrome c > CCM cytochrome c maturation system (system I)
Identifier: 2.4.4.2
Parent bin: Cellular respiration > oxidative phosphorylation > cytochrome c
Child terms with annotated genes: Cellular respiration > oxidative phosphorylation > cytochrome c > CCM cytochrome c maturation system (system I) > CcmABC complex (2); Cellular respiration > oxidative phosphorylation > cytochrome c > CCM cytochrome c maturation system (system I) > heme chaperone (CcmE) (1); Cellular respiration > oxidative phosphorylation > cytochrome c > CCM cytochrome c maturation system (system I) > apocytochrome-heme assembly complex (4)
